Organism: Rhodopseudomonas palustris HaA2. Proteins placed by automatic annotation (unreviewed entries).

Other members. Genes: RPB_1726 (Q2IZC6)

Pathway: hopanoid biosynthesis (secondary metabolite biosynthesis) in Rhodopseudomonas palustris HaA2.
